Enzyme classification > EC_1 oxidoreductases
Triticum dicoccoides, MapMan bin assignment (PLAZA 5.0)

Identifier: 50.1
Parent bin: Enzyme classification
Child terms with annotated genes: Enzyme classification > EC_1 oxidoreductases > EC_1.1 oxidoreductase acting on CH-OH group of donor (193); Enzyme classification > EC_1 oxidoreductases > EC_1.10 oxidoreductase acting on diphenol or related substance as donor (80); Enzyme classification > EC_1 oxidoreductases > EC_1.13 oxidoreductase acting on single donor with incorporation of molecular oxygen (oxygenase) (28); Enzyme classification > EC_1 oxidoreductases > EC_1.14 oxidoreductase acting on paired donor with incorporation or reduction of molecular oxygen (774); Enzyme classification > EC_1 oxidoreductases > EC_1.16 oxidoreductase oxidizing metal ion (1); Enzyme classification > EC_1 oxidoreductases > EC_1.17 oxidoreductase acting on CH or CH2 group (6); Enzyme classification > EC_1 oxidoreductases > EC_1.18 oxidoreductase acting on iron-sulfur protein as donor (4); Enzyme classification > EC_1 oxidoreductases > EC_1.2 oxidoreductase acting on aldehyde or oxo group of donor (31); Enzyme classification > EC_1 oxidoreductases > EC_1.3 oxidoreductase acting on CH-CH group of donor (85); Enzyme classification > EC_1 oxidoreductases > EC_1.4 oxidoreductase acting on CH-NH2 group of donor (6); Enzyme classification > EC_1 oxidoreductases > EC_1.5 oxidoreductase acting on CH-NH group of donor (1); Enzyme classification > EC_1 oxidoreductases > EC_1.6 oxidoreductase acting on NADH or NADPH (2); Enzyme classification > EC_1 oxidoreductases > EC_1.7 oxidoreductase acting on other nitrogenous compound as donor (2); Enzyme classification > EC_1 oxidoreductases > EC_1.8 oxidoreductase acting on sulfur group of donor (2)

Enzyme classification > EC_1 oxidoreductases > EC_1.1 oxidoreductase acting on CH-OH group of donor (193):
LOC119349575, TRIDC3AG004210, TRIDC2AG015190, LOC119339049, LOC119301522, TRIDC2AG045880, LOC119339582, TRIDC2BG022290, TRIDC3AG053710, LOC119329721, TRIDC1BG002720, TRIDC2BG056500, LOC119269580, TRIDC3BG039800, LOC119347090, LOC119356220, LOC119341748, LOC119269911, TRIDC5AG019100, LOC119280723, TRIDC4BG051440, TRIDC2AG052650, TRIDC2AG053680, TRIDC2AG005650, TRIDC7AG030810,
TRIDC2AG007860, LOC119318379, LOC119362070, TRIDC4BG039360, TRIDC4AG052500, LOC119335465, TRIDC1BG002750, LOC119365384, LOC119324138, TRIDC7AG049370, LOC119318380, TRIDC7AG013340, TRIDC2BG025300, LOC119322757, LOC119355758, LOC119368521, LOC119301524, TRIDC2BG055680, LOC119353223, TRIDC7AG055750, LOC119267782, LOC119275675, TRIDC2AG007350, TRIDC6AG033710, LOC119278308,
TRIDC5BG034780, TRIDC2BG051790, TRIDC2BG054400, LOC119333308, TRIDC4AG011150, LOC119293013, TRIDC5BG077990, TRIDC6AG055200, TRIDC7BG061440, TRIDC7BG043560, LOC119367075, LOC119277592, LOC119364897, LOC119360658, LOC119306833, LOC119362346, TRIDC5AG061350, LOC119272949, LOC119359705, TRIDC7AG067520, LOC119311707, TRIDC2AG072480, TRIDC5BG035900, TRIDC7AG056980, LOC119330821,
LOC119281773, TRIDC4BG037500, LOC119339008, LOC119353226, TRIDC5BG004440, LOC119278307, TRIDC1AG042050, TRIDC5BG049020, LOC119308177, LOC119349698, TRIDC7BG044390, LOC119334504, TRIDC7BG044420, LOC119356042, LOC119268891, LOC119364900, TRIDC7AG014810, LOC119272940, LOC119268398, TRIDC1AG060250, LOC119289381, TRIDC7BG013370, TRIDC7BG044470, TRIDC2AG075670, TRIDC5BG044070,
TRIDC3BG046290, LOC119366985, LOC119333461, TRIDC1BG066190, TRIDC2BG051760, TRIDC2AG049140, TRIDC2BG018300, TRIDC4AG051710, TRIDC2BG000380, TRIDC3BG071170, LOC119358783, TRIDC4BG016030, TRIDC4AG012890, TRIDC7AG049360, LOC119356728, LOC119362349, TRIDC5BG043090, LOC119294055, TRIDC7AG049380, TRIDC2AG045890, TRIDC2BG056510, TRIDC3BG071130, LOC119337352, LOC119271093, LOC119309335,
LOC119285246, LOC119340069, TRIDC5AG045200, LOC119330569, TRIDC5AG034020, LOC119299592, TRIDC2AG049190, TRIDC2BG048800, TRIDC4BG037480, TRIDC2AG049200, TRIDC2AG007340, TRIDC2AG053720, TRIDC2AG051180, TRIDC2BG006400, LOC119333413, LOC119349809, TRIDC2AG015170, TRIDC2BG082740, TRIDC2BG056490, LOC119353793, TRIDC7BG021710, LOC119354881, LOC119337303, LOC119269672, LOC119366096,
TRIDC4BG027920, TRIDC7AG050200, TRIDC3BG070410, TRIDC3BG064210, LOC119302047, LOC119340262, TRIDC7BG045630, TRIDC1AG026600, TRIDC2AG005710, LOC119282085, TRIDC7AG023030, LOC119341772, TRIDC4AG033720, TRIDC6BG040100, LOC119347818, LOC119352615, TRIDC2BG009270, TRIDC1BG071610, LOC119288494, TRIDC2AG005680, TRIDC2AG005640, TRIDC6BG064600, LOC119276286, LOC119328100, TRIDC3AG035490,
TRIDC1BG068940, LOC119334332, TRIDC4AG028870, LOC119366984, LOC119361652, TRIDC5AG048900, LOC119338332, TRIDC2AG005670, TRIDC7BG044430, LOC119269581, TRIDC3AG063530, LOC119277590, LOC119295700, LOC119355724, TRIDC5BG078990, LOC119347102, LOC119298898, TRIDC7AG022820

Enzyme classification > EC_1 oxidoreductases > EC_1.10 oxidoreductase acting on diphenol or related substance as donor (80):
- LOC119266820 (multicopper oxidase LPR1 homolog 2-like)
- LOC119269598 (laccase-7-like)
- LOC119269599 (laccase-8-like)
- LOC119271237 (monocopper oxidase-like protein SKU5)
- LOC119273022 (laccase-19-like)
- LOC119273023 (laccase-19-like)
- LOC119273025 (laccase-19-like)
- LOC119277612 (laccase-7-like)
- LOC119282094 (laccase-19-like)
- LOC119285439 (laccase-3-like)
- LOC119288363 (monocopper oxidase-like protein SKU5)
- LOC119296383 (laccase-3-like)
- LOC119298865 (laccase-3-like)
- LOC119308384 (L-ascorbate oxidase homolog)
- LOC119308507 (putative laccase-17)
- LOC119312162 (L-ascorbate oxidase homolog)
- LOC119314592 (laccase-19-like)
- LOC119314933 (putative laccase-9)
- LOC119326743 (putative laccase-19)
- LOC119329211 (monocopper oxidase-like protein SKU5)
- LOC119330786 (L-ascorbate oxidase homolog)
- LOC119331034 (laccase-4-like)
- LOC119336943 (monocopper oxidase-like protein SKU5)
- LOC119337311 (L-ascorbate oxidase-like)
- LOC119339323 (L-ascorbate oxidase-like)
- LOC119340083 (L-ascorbate oxidase homolog)
- LOC119341440 (putative laccase-9)
- LOC119354339 (L-ascorbate oxidase homolog)
- LOC119363506 (L-ascorbate oxidase homolog)
- LOC119365220 (L-ascorbate oxidase homolog)
- TRIDC1AG002760
- TRIDC1AG005040
- TRIDC1AG015300
- TRIDC1BG007060
- TRIDC1BG015730
- TRIDC2AG026690
- TRIDC2AG026720
- TRIDC2AG035780
- TRIDC2AG037700
- TRIDC2AG058650
- TRIDC2BG031170
- TRIDC2BG040250
- TRIDC2BG041670
- TRIDC3AG010420
- TRIDC3AG023490
- TRIDC3AG049060
- TRIDC3AG050120
- TRIDC3BG014180
- TRIDC3BG014200
- TRIDC3BG026650
- TRIDC3BG055220
- TRIDC3BG056360
- TRIDC3BG058510
- TRIDC3BG059140
- TRIDC4AG042860
- TRIDC4AG049650
- TRIDC4BG006130
- TRIDC5AG025300
- TRIDC5AG031310
- TRIDC5AG043010
- TRIDC5AG043020
- TRIDC5BG032850
- TRIDC5BG046870
- TRIDC5BG046880
- TRIDC5BG076710
- TRIDC6BG009770
- TRIDC6BG009790
- TRIDC6BG009800
- TRIDC6BG053500
- TRIDC6BG053510
- TRIDC7AG021760
- TRIDC7AG023910
- TRIDC7AG042190
- TRIDC7AG046800
- TRIDC7AG050560
- TRIDC7AG050570
- TRIDC7BG011970
- TRIDC7BG033340
- TRIDC7BG040920
- TRIDC7BG074710

Enzyme classification > EC_1 oxidoreductases > EC_1.13 oxidoreductase acting on single donor with incorporation of molecular oxygen (oxygenase) (28):
- LOC119286965 (probable linoleate 9S-lipoxygenase 4)
- LOC119294745 (probable linoleate 9S-lipoxygenase 4)
- LOC119294746 (linoleate 9S-lipoxygenase 1)
- LOC119311742 (putative linoleate 9S-lipoxygenase 3)
- LOC119311743 (linoleate 9S-lipoxygenase 2-like)
- LOC119317566 (9-cis-epoxycarotenoid dioxygenase NCED1, chloroplastic-like)
- LOC119320387 (9-cis-epoxycarotenoid dioxygenase NCED1, chloroplastic-like)
- LOC119339070 (linoleate 9S-lipoxygenase 6-like)
- TRIDC1AG032080
- TRIDC2AG073610
- TRIDC2BG007500
- TRIDC2BG080290
- TRIDC4AG001260
- TRIDC4AG053730
- TRIDC4BG006150
- TRIDC5AG055390
- TRIDC5AG055420
- TRIDC5AG055440
- TRIDC5AG055450
- TRIDC5BG005280
- TRIDC5BG077890
- TRIDC6AG017790
- TRIDC6AG017820
- TRIDC6BG023550
- TRIDC6BG029100
- TRIDC6BG063240
- TRIDC7AG003080
- TRIDC7AG003380

Enzyme classification > EC_1 oxidoreductases > EC_1.14 oxidoreductase acting on paired donor with incorporation or reduction of molecular oxygen (774):
LOC119300381, LOC119368198, LOC119311898, TRIDC4AG071090, TRIDC3BG070570, TRIDC5AG008660, TRIDC7BG055850, TRIDC2BG083070, TRIDC6BG052700, TRIDC7AG016830, LOC119306575, TRIDC4AG061110, LOC119357715, LOC119306857, TRIDC3BG081440, LOC119366495, TRIDC2AG007230, TRIDC2BG000680, LOC119271380, TRIDC6AG025390, LOC119349125, LOC119298234, TRIDC4AG064250, TRIDC2BG008020, TRIDC2BG060820,
LOC119287995, TRIDC1AG006310, TRIDC6AG010280, TRIDC2BG002910, LOC119270063, LOC119293729, TRIDC2BG002480, LOC119273551, TRIDC2AG057920, TRIDC3AG040280, TRIDC2BG057510, TRIDC7BG065520, TRIDC6BG000120, TRIDC2BG002410, LOC119337660, TRIDC2AG002640, LOC119277611, LOC119304136, TRIDC1AG027050, TRIDC2AG036000, LOC119321820, TRIDC2AG007210, LOC119301774, TRIDC6BG023180, LOC119366684,
TRIDC1AG002100, TRIDC1BG019040, LOC119291947, TRIDC4AG050780, TRIDC7AG002980, LOC119330014, TRIDC5BG050890, TRIDC7AG036410, LOC119297579, TRIDC2BG012740, TRIDC5BG044680, TRIDC5BG083620, TRIDC2BG058780, LOC119267666, TRIDC7BG004140, LOC119327713, LOC119303058, LOC119278933, TRIDC7AG068860, TRIDC2BG082210, TRIDC2BG005260, LOC119368746, TRIDC5AG051940, TRIDC4BG019210, LOC119356686,
LOC119306779, LOC119321862, TRIDC2AG000200, LOC119360402, TRIDC7BG041330, LOC119272669, TRIDC6BG006270, LOC119352256, TRIDC5BG002480, LOC119352223, TRIDC7BG006250, TRIDC2BG030670, TRIDC5AG036950, TRIDC7AG004120, TRIDC1AG012200, TRIDC5AG076510, LOC119291161, LOC119275092, TRIDC7AG000910, TRIDC2BG010240, TRIDC2BG083660, TRIDC5BG072790, LOC119291909, TRIDC2AG000320, LOC119294486,
LOC119361667, TRIDC4AG048470, TRIDC5AG009950, TRIDC2BG079230, TRIDC2AG057710, LOC119356684, TRIDC2AG017980, LOC119278654, LOC119307017, LOC119364280, LOC119303227, TRIDC1AG009540, TRIDC7AG073130, LOC119352734, TRIDC5AG004910, LOC119311546, TRIDC2AG081350, TRIDC5BG047070, LOC119355441, TRIDC5AG076500, TRIDC7AG004270, TRIDC5AG032950, TRIDC3AG033950, TRIDC6BG067840, LOC119299285,
TRIDC6BG025720, LOC119338669, TRIDC7AG016390, TRIDC2BG001380, TRIDC2AG025850, TRIDC5AG072960, TRIDC2AG060810, LOC119318035, LOC119305644, LOC119340270, TRIDC2BG005320, LOC119274796, LOC119314749, TRIDC5BG035330, TRIDC2BG041490, LOC119288259, LOC119327758, TRIDC3BG074410, LOC119305827, LOC119326627, LOC119299530, TRIDC2BG074970, LOC119295300, LOC119312682, TRIDC2AG049560,
LOC119289206, TRIDC2BG066090, LOC119293248, TRIDC2BG083650, TRIDC5BG008940, TRIDC2BG076560, TRIDC2AG065830, LOC119364661, TRIDC7BG067940, LOC119351996, TRIDC5BG008960, LOC119277392, TRIDC2BG000480, TRIDC7AG070730, LOC119326287, LOC119361878, TRIDC6BG038930, LOC119311886, LOC119301209, TRIDC3BG065470, LOC119280888, TRIDC7BG050230, TRIDC5BG079170, TRIDC1BG017340, TRIDC6AG004040,
TRIDC6BG064640, TRIDC1BG008140, LOC119352348, LOC119328874, TRIDC2AG035410, TRIDC3BG078190, TRIDC6BG065900, TRIDC6BG005500, LOC119332197, TRIDC5AG078600, TRIDC3AG067670, TRIDC7AG073240, LOC119339797, LOC119358295, TRIDC2AG004030, TRIDC4BG055690, TRIDC2AG068650, TRIDC2AG002330, LOC119321311, TRIDC1AG036700, LOC119327509, TRIDC3BG009780, TRIDC7AG076120, TRIDC2BG021730, LOC119289627,
TRIDC1BG044970, LOC119331764, TRIDC6BG025800, TRIDC6BG065790, TRIDC2AG019190, LOC119363891, TRIDC4AG070770, LOC119325713, LOC119282308, LOC119307455, TRIDC4AG008780, LOC119311251, LOC119287558, LOC119290036, LOC119319000, TRIDC6AG048150, LOC119305256, LOC119357030, TRIDC1AG001030, LOC119328202, TRIDC6BG005740, TRIDC5BG069830, LOC119321517, LOC119341939, TRIDC1AG029930,
LOC119361922, TRIDC5AG053000, TRIDC7AG035890, TRIDC5AG033960, LOC119348325, LOC119293144, LOC119352396, LOC119297581, LOC119320215, LOC119279348, LOC119327343, TRIDC6AG003810, LOC119302576, TRIDC6AG039380, TRIDC4AG047410, TRIDC5BG023710, LOC119289479, TRIDC2BG076920, TRIDC5AG000840, TRIDC2BG079260, TRIDC3AG009940, TRIDC7BG026660, LOC119275623, LOC119292342, LOC119352995,
TRIDC5AG076870, TRIDC5BG006520, TRIDC4BG044100, TRIDC5BG068640, LOC119353440, TRIDC1BG066920, TRIDC2AG062220, TRIDC6BG031440, LOC119360332, TRIDC3AG074190, TRIDC2BG021750, TRIDC5BG009940, LOC119351926, LOC119270385, TRIDC6BG070000, LOC119352895, LOC119338431, LOC119278111, TRIDC2AG002830, TRIDC4BG038060, LOC119287838, LOC119299122, LOC119276333, LOC119270382, TRIDC4AG006990,
TRIDC1BG000430, TRIDC4BG042330, TRIDC5BG064110, TRIDC7AG030160, LOC119274418, TRIDC6BG027810, LOC119342741, LOC119330532, TRIDC3AG072890, LOC119320525, LOC119311897, TRIDC6AG019630, TRIDC7BG026780, TRIDC2BG082220, TRIDC1AG049230, LOC119366288, TRIDC2AG065880, TRIDC6BG031520, TRIDC5BG059750, TRIDC7BG037370, TRIDC3AG075430, TRIDC2AG000020, LOC119316231, TRIDC5AG047090, TRIDC5AG025760,
TRIDC3BG081460, LOC119267270, LOC119314312, LOC119332331, LOC119342010, TRIDC6BG017080, TRIDC7BG064880, TRIDC5BG000870, LOC119353667, TRIDC2BG000570, TRIDC2BG002450, TRIDC2AG080050, LOC119269309, TRIDC1AG002640, LOC119298038, TRIDC6BG057070, TRIDC4AG036930, TRIDC6BG021740, LOC119309140, LOC119303883, TRIDC2BG079170, LOC119358556, TRIDC5AG049190, TRIDC4AG063130, TRIDC3BG052060,
TRIDC6AG042620, TRIDC6BG004790, LOC119305252, LOC119271910, LOC119324699, LOC119292289, LOC119289633, LOC119312785, TRIDC1BG032690, TRIDC7BG008620, LOC119348988, LOC119319168, TRIDC1AG001850, TRIDC5AG076930, TRIDC7AG074450, LOC119271265, LOC119297710, TRIDC5AG053010, TRIDC2AG005790, TRIDC7BG008630, LOC119304016, TRIDC2BG010230, TRIDC6BG020510, LOC119292000, TRIDC7BG056600,
LOC119314872, TRIDC2AG004770, TRIDC1BG043150, LOC119336703, LOC119310724, TRIDC3AG046370, TRIDC7AG016930, TRIDC2BG022930, LOC119307561, LOC119332208, TRIDC6BG056740, TRIDC2AG057910, LOC119271902, LOC119336002, TRIDC5BG055300, TRIDC3AG005940, TRIDC7AG019010, TRIDC2AG004880, TRIDC2BG002490, LOC119333029, TRIDC7AG073760, TRIDC2BG067210, TRIDC2BG080980, LOC119300176, LOC119290057,
TRIDC3AG058500, LOC119294487, LOC119305562, TRIDC2AG006570, LOC119299531, TRIDC3BG038450, LOC119352629, TRIDC6BG031420, TRIDC7AG035540, TRIDC5BG047050, TRIDC3BG076000, TRIDC1AG036990, TRIDC1AG010660, TRIDC3BG086830, LOC119366406, TRIDC6BG057060, LOC119286893, LOC119313080, TRIDC7AG025650, TRIDC3AG045930, TRIDC5BG062010, TRIDC6BG007840, LOC119303087, LOC119327941, TRIDC3AG007250,
TRIDC3BG060410, TRIDC2AG025870, TRIDC7AG073210, LOC119365215, TRIDC7BG027100, LOC119363042, TRIDC1BG012400, TRIDC5BG059760, TRIDC3AG033990, LOC119298767, LOC119271219, TRIDC5BG009420, LOC119361755, TRIDC2BG000650, TRIDC2AG061660, TRIDC1AG027070, TRIDC2AG000810, TRIDC5AG036190, TRIDC7BG054160, LOC119275993, TRIDC5BG024310, LOC119318014, TRIDC3BG052840, LOC119367069, TRIDC4AG001650,
TRIDC7AG061190, LOC119318996, LOC119307637, TRIDC4BG056700, LOC119275536, TRIDC7BG069470, TRIDC4BG062260, LOC119310229, TRIDC6BG013560, TRIDC3AG067580, LOC119271933, LOC119366892, TRIDC4AG059070, LOC119350147, TRIDC2AG037280, LOC119294485, TRIDC5AG078420, TRIDC3AG020520, LOC119356226, TRIDC5AG005770, TRIDC2BG000740, TRIDC4AG064840, LOC119276332, TRIDC2AG002060, TRIDC1BG035410,
TRIDC3AG060180, TRIDC1AG064830, LOC119300111, TRIDC7BG006270, TRIDC7AG016960, TRIDC1BG053870, LOC119278132, LOC119335496, LOC119281971, TRIDC2BG085840, TRIDC2BG002160, TRIDC2AG076300, TRIDC2BG002510, TRIDC6AG009990, TRIDC7BG050240, LOC119361775, TRIDC7AG073140, TRIDC5AG040970, TRIDC7BG069440, TRIDC2BG018590, LOC119317373, TRIDC5AG019850, TRIDC2BG000750, LOC119307636, LOC119280967,
TRIDC2AG054750, TRIDC1BG056390, TRIDC4BG062370, LOC119363288, TRIDC4AG057150, LOC119358634, TRIDC1BG033890, TRIDC5BG080080, TRIDC4BG059770, TRIDC7BG034400, TRIDC6AG025360, LOC119303777, TRIDC6AG002460, TRIDC4AG046950, TRIDC6AG025230, TRIDC4AG068070, LOC119332549, TRIDC7AG017000, TRIDC3AG007280, TRIDC5AG046900, TRIDC5AG053030, TRIDC6AG015990, LOC119352649, TRIDC2AG071080, TRIDC3AG020440,
LOC119277214, LOC119279000, LOC119332622, TRIDC1AG028330, TRIDC1BG007940, TRIDC6AG010270, LOC119300857, LOC119360741, LOC119292004, TRIDC1BG060930, LOC119266972, TRIDC7AG028350, LOC119302444, TRIDC3AG007290, TRIDC1AG053220, LOC119324175, TRIDC5AG033950, LOC119338635, LOC119330628, TRIDC5BG074990, LOC119311252, LOC119365167, TRIDC5BG057050, LOC119314994, TRIDC6BG006230,
LOC119287943, TRIDC6BG000140, TRIDC3BG030940, TRIDC3BG013870, TRIDC6AG001310, LOC119351866, LOC119313052, TRIDC6BG001990, TRIDC2BG083580, LOC119309438, TRIDC6AG048800, TRIDC5BG038920, LOC119324173, LOC119304096, TRIDC4AG053210, TRIDC6AG009980, TRIDC2BG045220, TRIDC4AG030680, LOC119288099, TRIDC5BG049700, LOC119270213, LOC119331532, LOC119305824, TRIDC2AG077370, LOC119331915,
TRIDC2BG000620, TRIDC2BG007310, TRIDC1BG010700, TRIDC6AG045080, LOC119266993, TRIDC3BG076020, TRIDC6BG031680, LOC119359001, LOC119289634, TRIDC2AG076310, TRIDC4AG004620, TRIDC1AG026260, LOC119307018, LOC119341127, TRIDC6AG012540, TRIDC6AG017520, LOC119323853, LOC119337624, TRIDC7BG069330, TRIDC2AG006730, LOC119362838, TRIDC3AG020480, TRIDC2BG048010, LOC119328900, LOC119307016,
TRIDC7BG072440, TRIDC1BG041320, TRIDC2BG006060, LOC119332136, LOC119340472, LOC119352656, LOC119361013, LOC119367135, TRIDC4BG047070, LOC119294139, TRIDC3BG012780, TRIDC6BG031130, TRIDC4BG064340, TRIDC3BG065000, LOC119272620, LOC119298766, LOC119326034, TRIDC2BG003020, TRIDC2BG000660, TRIDC6BG017710, TRIDC3AG072910, LOC119348966, TRIDC4BG057450, TRIDC2AG002160, LOC119288225,
LOC119305909, TRIDC3BG059930, TRIDC2AG008680, TRIDC2BG003040, LOC119291705, LOC119286012, LOC119273487, LOC119338774, TRIDC1BG066880, LOC119278866, TRIDC4AG033620, TRIDC4BG050890, LOC119287734, TRIDC4AG008770, LOC119292335, LOC119314882, TRIDC4BG057390, LOC119365871, TRIDC5BG030300, TRIDC2BG065480, TRIDC5AG069410, TRIDC5AG043110, LOC119266902, TRIDC1AG036480, TRIDC7BG054830,
TRIDC2BG081900, LOC119272330, LOC119316565, TRIDC2BG001480, TRIDC3AG010200, TRIDC6AG044470, TRIDC6BG064560, LOC119288505, LOC119271183, LOC119364561, TRIDC7AG052150, LOC119268441, TRIDC5BG047060, LOC119329879, TRIDC6AG056680, LOC119286930, LOC119361659, TRIDC2BG000580, LOC119277308, LOC119288140, TRIDC2BG080910, TRIDC3BG004110, LOC119275534, TRIDC3AG058070, TRIDC2BG083570,
LOC119353082, LOC119286678, TRIDC3BG084000, TRIDC2BG065040, TRIDC2AG002730, TRIDC2BG000540, TRIDC5BG063640, TRIDC2BG002530, TRIDC6BG064670, TRIDC2BG017040, LOC119318447, TRIDC2AG001650, TRIDC6AG032590, TRIDC5AG078050, LOC119309437, LOC119361803, TRIDC5BG050710, LOC119312661, LOC119352288, LOC119310242, LOC119359304, LOC119325466, TRIDC1AG047630, LOC119352764, TRIDC7BG027690,
TRIDC7AG016400, LOC119304398, LOC119358546, LOC119367038, TRIDC3BG083990, TRIDC4AG055260, LOC119358629, LOC119355493, LOC119362023, TRIDC7BG063230, TRIDC1AG002180, TRIDC3BG075990, LOC119367479, TRIDC6BG052180, TRIDC7AG046440, TRIDC7BG016100, LOC119302504, LOC119277482, LOC119307010, TRIDC7AG055560, TRIDC2BG003110, LOC119335602, TRIDC2BG079380, TRIDC5AG071940, LOC119303229,
LOC119308533, LOC119318991, LOC119291608, LOC119294334, TRIDC2AG070830, TRIDC6BG003340, TRIDC1BG008460, LOC119352844, LOC119311895, LOC119326671, LOC119329916, LOC119275139, TRIDC3AG069790, TRIDC5BG063200, LOC119266672, LOC119304297, TRIDC5BG004710, LOC119293147, TRIDC2BG001650, TRIDC7AG006910, LOC119367030, TRIDC5AG057920, TRIDC5BG005510, TRIDC6AG035560, TRIDC2AG076330,
LOC119336836, TRIDC2AG079530, LOC119331416, TRIDC4AG065970, LOC119289422, TRIDC3BG038490, TRIDC6AG019760, TRIDC6AG022130, TRIDC2AG007200, LOC119272525, TRIDC2AG075150, TRIDC2BG052030, LOC119269479, TRIDC7BG070750, LOC119367331, TRIDC5AG064020, TRIDC7AG009700, LOC119353867, LOC119356029, LOC119306980, TRIDC2AG065890, TRIDC1BG033880, LOC119298768, TRIDC3AG008820, LOC119326068,
TRIDC2AG002600, TRIDC5AG070460, TRIDC2BG064310, LOC119311595, TRIDC2AG002710, LOC119330470, TRIDC4BG057500, TRIDC2BG070580, LOC119282304, TRIDC2BG064980, TRIDC2BG006360, TRIDC1AG037970, TRIDC7AG009860, TRIDC4BG012640, TRIDC5AG072820, TRIDC3AG053750, LOC119305592, LOC119324241, TRIDC5AG077950, TRIDC4BG062090, TRIDC4BG000660, TRIDC6AG002470, TRIDC4AG012410, LOC119326696

Enzyme classification > EC_1 oxidoreductases > EC_1.16 oxidoreductase oxidizing metal ion (1):
- TRIDC7BG035360

Enzyme classification > EC_1 oxidoreductases > EC_1.17 oxidoreductase acting on CH or CH2 group (6):
- TRIDC6BG049080
- LOC119327936 (ribonucleoside-diphosphate reductase large subunit-like)
- LOC119336192 (formate dehydrogenase, mitochondrial-like)
- TRIDC6AG042120
- LOC119327799 (formate dehydrogenase, mitochondrial)
- TRIDC5BG059530

Enzyme classification > EC_1 oxidoreductases > EC_1.18 oxidoreductase acting on iron-sulfur protein as donor (4):
- LOC119312084 (ferredoxin--NADP reductase, root isozyme, chloroplastic-like)
- LOC119363821 (ferredoxin--NADP reductase, embryo isozyme, chloroplastic)
- TRIDC2AG032870
- LOC119303431 (ferredoxin--NADP reductase, root isozyme, chloroplastic)

Enzyme classification > EC_1 oxidoreductases > EC_1.2 oxidoreductase acting on aldehyde or oxo group of donor (31):
TRIDC1AG046190, LOC119326674, TRIDC3AG031650, LOC119317282, TRIDC3BG010130, TRIDC7BG060500, TRIDC5AG061850, LOC119300771, LOC119308143, TRIDC6BG052090, TRIDC4BG000040, TRIDC6AG044340, LOC119324217, TRIDC6AG033060, LOC119296231, LOC119323793, LOC119295284, LOC119286492, LOC119303477, TRIDC6AG005450, TRIDC2AG056020, TRIDC5AG061820, TRIDC6BG016820, TRIDC1BG020790, TRIDC5AG061880,
TRIDC5AG061830, TRIDC2BG040470, TRIDC7BG038750, LOC119300762, LOC119341033, TRIDC6BG009360

Enzyme classification > EC_1 oxidoreductases > EC_1.3 oxidoreductase acting on CH-CH group of donor (85):
- TRIDC4AG027780
- TRIDC4AG036350
- TRIDC1AG001700
- TRIDC2AG013740
- LOC119362241 (isoflavone reductase homolog)
- TRIDC6AG048380
- LOC119274880 (2-alkenal reductase (NADP(+)-dependent)-like)
- TRIDC2BG011850
- LOC119304319 (quinone oxidoreductase-like)
- TRIDC5AG045300
- TRIDC3BG000390
- TRIDC4BG059530
- TRIDC1BG038160
- LOC119345084 (isoflavone reductase homolog IRL-like)
- TRIDC2AG009940
- TRIDC2AG050290
- LOC119323980 (quinone oxidoreductase PIG3-like)
- LOC119292224 (quinone oxidoreductase-like)
- LOC119355242 (putative 12-oxophytodienoate reductase 11)
- TRIDC3BG064100
- TRIDC4BG007600
- LOC119359539 (putative 12-oxophytodienoate reductase 12)
- TRIDC3AG003080
- TRIDC2AG033810
- LOC119332686 (isoflavone reductase homolog)
- LOC119352763 (putative 12-oxophytodienoate reductase 5)
- LOC119322654 (quinone oxidoreductase-like protein 2 homolog)
- TRIDC6AG017960
- LOC119311160 (2-alkenal reductase (NADP(+)-dependent)-like)
- TRIDC7BG071430
- LOC119318417 (quinone oxidoreductase PIG3-like)
- LOC119299309 (putative 12-oxophytodienoate reductase 5)
- LOC119358805 (2-alkenal reductase (NADP(+)-dependent)-like)
- LOC119367094 (2-alkenal reductase (NADP(+)-dependent)-like)
- TRIDC5AG014210
- LOC119362239 (isoflavone reductase homolog)
- TRIDC7BG071450
- LOC119307848 (2-alkenal reductase (NADP(+)-dependent)-like)
- TRIDC3AG021890
- LOC119281161 (phenylcoumaran benzylic ether reductase Pyrc5-like)
- LOC119336050 (NADP-dependent alkenal double bond reductase P2-like)
- LOC119317345 (quinone oxidoreductase-like protein 2 homolog)
- LOC119322991 (2-methylene-furan-3-one reductase-like)
- TRIDC1AG032850
- TRIDC2BG003120
- TRIDC6BG072040
- TRIDC7BG011890
- TRIDC6AG001350
- LOC119367091 (2-alkenal reductase (NADP(+)-dependent)-like)
- TRIDC4BG007620
- LOC119358364 (putative 12-oxophytodienoate reductase 5)
- LOC119324452 (putative 12-oxophytodienoate reductase 11)
- LOC119274881 (2-alkenal reductase (NADP(+)-dependent)-like)
- TRIDC6BG002020
- LOC119287162 (putative 12-oxophytodienoate reductase 4)
- TRIDC6BG072390
- TRIDC7BG020810
- TRIDC6BG048790
- TRIDC3AG002950
- TRIDC7BG011880
- LOC119363757 (3-oxo-5-alpha-steroid 4-dehydrogenase 1-like)
- LOC119295177 (2-alkenal reductase (NADP(+)-dependent)-like)
- TRIDC7AG074870
- LOC119367867 (putative 12-oxophytodienoate reductase 12)
- LOC119329379 (phenylcoumaran benzylic ether reductase Pyrc5-like)
- LOC119327689 (NADP-dependent alkenal double bond reductase P2-like)
- LOC119280475 (isoflavone reductase homolog IRL-like)
- TRIDC4BG007580
- TRIDC7BG011900
- LOC119310128 (prostaglandin reductase-3-like)
- LOC119337515 (isoflavone reductase homolog)
- TRIDC5AG074490
- TRIDC4AG067190
- LOC119301842 (prostaglandin reductase-3-like)
- TRIDC7AG021720
- LOC119269904 (probably inactive leucine-rich repeat receptor-like protein kinase At5g48380)
- TRIDC2AG007630
- TRIDC6AG041790
- TRIDC7AG003350
- TRIDC2BG012570
- LOC119267064 (2-alkenal reductase (NADP(+)-dependent)-like)
- TRIDC5BG049190
- TRIDC5AG045310
- TRIDC1BG002430
- TRIDC7AG021710

Enzyme classification > EC_1 oxidoreductases > EC_1.4 oxidoreductase acting on CH-NH2 group of donor (6):
TRIDC2AG048930, TRIDC2BG051520, TRIDC6AG032140, TRIDC6AG035910, TRIDC6BG038390, TRIDC6BG042630

Enzyme classification > EC_1 oxidoreductases > EC_1.5 oxidoreductase acting on CH-NH group of donor (1):
TRIDC5AG077610

Enzyme classification > EC_1 oxidoreductases > EC_1.6 oxidoreductase acting on NADH or NADPH (2):
TRIDC3AG016100, TRIDC3BG020890

Enzyme classification > EC_1 oxidoreductases > EC_1.7 oxidoreductase acting on other nitrogenous compound as donor (2):
TRIDC3AG044430 TRIDC5AG003360

Enzyme classification > EC_1 oxidoreductases > EC_1.8 oxidoreductase acting on sulfur group of donor (2):
TRIDC7BG005430 TRIDC7AG016110
